Organism: Spirodela polyrhiza
Source: MapMan bin assignment (MapMan store resource 545)

Genes assigned to this bin (2):
- spipo5g0053700
- spipo5g0053100

MapMan bin: Protein biosynthesis > translation initiation > mRNA loading > eIF4F mRNA unwinding complex > component eIF4G
Identifier: 17.3.2.3.2
Parent bin: Protein biosynthesis > translation initiation > mRNA loading > eIF4F mRNA unwinding complex
